Organism: Scedosporium apiospermum. Proteins placed by automatic annotation (unreviewed entries).

Sub-pathway: phenylpyruvate from prephenate
Step 1 of 1: prephenate dehydratase (EC 4.2.1.51). Genes: SAPIO_CDS5350 (A0A084G6E8)
  prephenate + H(+) = 3-phenylpyruvate + CO2 + H2O [RHEA:21648]

Pathway: L-phenylalanine biosynthesis (amino-acid biosynthesis) in Scedosporium apiospermum.
